CDP-diacylglycerol degradation in Nonomuraea maritima

Class: Phospholipid metabolism. Proteins placed by automatic annotation (unreviewed entries).

Sub-pathway: phosphatidate from CDP-diacylglycerol
Step 1 of 1: CDP-diacylglycerol diphosphatase (EC 3.6.1.26). Genes: SAMN05421874_116141 (A0A1G9HQW0)
  a CDP-1,2-diacyl-sn-glycerol + H2O = a 1,2-diacyl-sn-glycero-3-phosphate + CMP + 2 H(+) [RHEA:15221]
